# Cell cycle organisation > organellar DNA replication > DNA primase and helicase (TWINKLE)

Organism: Solanum lycopersicum
Source: MapMan bin assignment (PLAZA 5.0)

Genes assigned to this bin (1):
- LOC101264268 (twinkle homolog protein, chloroplastic/mitochondrial)

Identifier: 13.5.2
Parent bin: Cell cycle organisation > organellar DNA replication
